CDP-diacylglycerol biosynthesis in Marinomonas ushuaiensis DSM 15871

Class: Phospholipid metabolism. Proteins placed by automatic annotation (unreviewed entries).

Sub-pathway: CDP-diacylglycerol from sn-glycerol 3-phosphate
Step 2 of 3: 1-acylglycerol-3-phosphate O-acyltransferase (EC 2.3.1.51). Genes: MUS1_06605 (X7E153), MUS1_05045 (X7E1Q7)
  a 1-acyl-sn-glycero-3-phosphate + an acyl-CoA = a 1,2-diacyl-sn-glycero-3-phosphate + CoA [RHEA:19709]
Step 3 of 3: phosphatidate cytidylyltransferase (EC 2.7.7.41). Genes: MUS1_14115 (X7E697)
  a 1,2-diacyl-sn-glycero-3-phosphate + CTP + H(+) = a CDP-1,2-diacyl-sn-glycerol + diphosphate [RHEA:16229]
